Organism: Homo sapiens
Evidence: text mining, prediction, high-throughput screens or automatic expansion of pathway diagrams; not curated as such by hand

Text-mined or predicted regulation:
- FOS (Protein c-Fos) induces transcription of [this gene product] [ExTRI; PMID 24830941]
- JUND (Transcription factor JunD) induces transcription of [this gene product] [ExTRI; PMID 24830941]
- MYC (Myc proto-oncogene protein) induces transcription of [this gene product] [GEREDB; PMID 16818632]
- NCOA1 (Nuclear receptor coactivator 1) induces transcription of [this gene product] [ExTRI; PMID 16882880]
- NFE2L2 (Nuclear factor erythroid 2-related factor 2) induces transcription of [this gene product] [ExTRI; PMID 24830941]
- RORA (Nuclear receptor ROR-alpha) induces transcription of [this gene product] [ExTRI; PMID 19164466]
- SUPT20H (Transcription factor SPT20 homolog) induces transcription of [this gene product] [ExTRI; PMID 8060996]
- VDR (Vitamin D3 receptor) induces transcription of [this gene product] [ExTRI; PMID 19702536]
- Transcription factors without a cited paper, each regulates transcription of [this gene product]: CTCF [PAZAR, DoRothEA confidence D]; GATA3 [HOCOMOCO, PAZAR, DoRothEA confidence C]

Target: CYP2C9
Identifier: P11712
Protein name: Cytochrome P450 2C9